Organism: Micromonospora parathelypteridis. Proteins placed by automatic annotation (unreviewed entries).

Member: D-alanine--D-alanine ligase (EC 6.3.2.4). Genes: ddl (HNR20_000307, A0A840VG39), ddl (HNR20_003717, A0A840VQ96), ddl (HNR20_002799, A0A840VWL5), ddl (HNR20_004073, A0A840W341)
  2 D-alanine + ATP = D-alanyl-D-alanine + ADP + phosphate + H(+) [RHEA:11224]
Member: UDP-N-acetylmuramate dehydrogenase (EC 1.3.1.98). Genes: murB (HNR20_002311, A0A840VPA9)
  UDP-N-acetyl-alpha-D-muramate + NADP(+) = UDP-N-acetyl-3-O-(1-carboxyvinyl)-alpha-D-glucosamine + NADPH + H(+) [RHEA:12248]
Member: UDP-N-acetylglucosamine 1-carboxyvinyltransferase (EC 2.5.1.7). Genes: murA (HNR20_001200, A0A840VJ60), murA (HNR20_001737, A0A840VK19)
  phosphoenolpyruvate + UDP-N-acetyl-alpha-D-glucosamine = UDP-N-acetyl-3-O-(1-carboxyvinyl)-alpha-D-glucosamine + phosphate [RHEA:18681]
Member: UDP-N-acetylmuramate--L-alanine ligase (EC 6.3.2.8). Genes: murC (HNR20_001098, A0A840VI86)
  UDP-N-acetyl-alpha-D-muramate + L-alanine + ATP = UDP-N-acetyl-alpha-D-muramoyl-L-alanine + ADP + phosphate + H(+) [RHEA:23372]
Member: UDP-N-acetylmuramoyl-L-alanyl-D-glutamate--2,6-diaminopimelate ligase (EC 6.3.2.13). Genes: murE (HNR20_001103, A0A840VUA4)
  UDP-N-acetyl-alpha-D-muramoyl-L-alanyl-D-glutamate + meso-2,6-diaminopimelate + ATP = UDP-N-acetyl-alpha-D-muramoyl-L-alanyl-gamma-D-glutamyl-meso-2,6-diaminopimelate + ADP + phosphate + H(+) [RHEA:23676]
Member: UDP-N-acetylmuramoyl-tripeptide--D-alanyl-D-alanine ligase (EC 6.3.2.10). Genes: murF (HNR20_001102, A0A840VIL0)
  D-alanyl-D-alanine + UDP-N-acetyl-alpha-D-muramoyl-L-alanyl-gamma-D-glutamyl-meso-2,6-diaminopimelate + ATP = UDP-N-acetyl-alpha-D-muramoyl-L-alanyl-gamma-D-glutamyl-meso-2,6-diaminopimeloyl-D-alanyl-D-alanine + ADP + phosphate + H(+) [RHEA:28374]
Member: phospho-N-acetylmuramoyl-pentapeptide-transferase (EC 2.7.8.13). Genes: mraY (HNR20_001101, A0A840VL02)
  UDP-N-acetyl-alpha-D-muramoyl-L-alanyl-gamma-D-glutamyl-meso-2,6-diaminopimeloyl-D-alanyl-D-alanine + di-trans,octa-cis-undecaprenyl phosphate = di-trans,octa-cis-undecaprenyl diphospho-N-acetyl-alpha-D-muramoyl-L-alanyl-D-glutamyl-meso-2,6-diaminopimeloyl-D-alanyl-D-alanine + UMP [RHEA:28386]
Member: undecaprenyldiphospho-muramoylpentapeptide beta-N-acetylglucosaminyltransferase (EC 2.4.1.227). Genes: murG (HNR20_001099, A0A840VRG0)
  di-trans,octa-cis-undecaprenyl diphospho-N-acetyl-alpha-D-muramoyl-L-alanyl-D-glutamyl-meso-2,6-diaminopimeloyl-D-alanyl-D-alanine + UDP-N-acetyl-alpha-D-glucosamine = di-trans,octa-cis-undecaprenyl diphospho-[N-acetyl-alpha-D-glucosaminyl-(1->4)]-N-acetyl-alpha-D-muramoyl-L-alanyl-D-glutamyl-meso-2,6-diaminopimeloyl-D-alanyl-D-alanine + UDP + H(+) [RHEA:31227]
Member: lipid II isoglutaminyl synthase (glutamine-hydrolyzing) (EC 6.3.5.13); glutaminase (EC 3.5.1.2). Genes: gatD (HNR20_001109, A0A840VRH1)
  beta-D-GlcNAc-(1->4)-Mur2Ac(oyl-L-Ala-gamma-D-Glu-L-Lys-D-Ala-D-Ala)-di-trans,octa-cis-undecaprenyl diphosphate + L-glutamine + ATP + H2O = beta-D-GlcNAc-(1->4)-Mur2Ac(oyl-L-Ala-D-isoglutaminyl-L-Lys-D-Ala-D-Ala)-di-trans,octa-cis-undecaprenyl diphosphate + L-glutamate + ADP + phosphate + H(+) [RHEA:57928]
  L-glutamine + H2O = L-glutamate + NH4(+) [RHEA:15889]
Member: lipid II isoglutaminyl synthase (glutamine-hydrolyzing) (EC 6.3.5.13). Genes: murT (HNR20_001108, A0A840VI96)
  beta-D-GlcNAc-(1->4)-Mur2Ac(oyl-L-Ala-gamma-D-Glu-L-Lys-D-Ala-D-Ala)-di-trans,octa-cis-undecaprenyl diphosphate + L-glutamine + ATP + H2O = beta-D-GlcNAc-(1->4)-Mur2Ac(oyl-L-Ala-D-isoglutaminyl-L-Lys-D-Ala-D-Ala)-di-trans,octa-cis-undecaprenyl diphosphate + L-glutamate + ADP + phosphate + H(+) [RHEA:57928]
  beta-D-GlcNAc-(1->4)-Mur2Ac(oyl-L-Ala-gamma-D-Glu-L-Lys-D-Ala-D-Ala)-di-trans,octa-cis-undecaprenyl diphosphate + ATP = beta-D-GlcNAc-(1->4)-Mur2Ac(oyl-L-Ala-gamma-D-O-P-Glu-L-Lys-D-Ala-D-Ala)-di-trans,octa-cis-undecaprenyl diphosphate + ADP [RHEA:59488]
  beta-D-GlcNAc-(1->4)-Mur2Ac(oyl-L-Ala-gamma-D-O-P-Glu-L-Lys-D-Ala-D-Ala)-di-trans,octa-cis-undecaprenyl diphosphate + NH4(+) = beta-D-GlcNAc-(1->4)-Mur2Ac(oyl-L-Ala-D-isoglutaminyl-L-Lys-D-Ala-D-Ala)-di-trans,octa-cis-undecaprenyl diphosphate + phosphate + H(+) [RHEA:57932]
Member: UDP-N-acetyl-alpha-D-muramoyl-L-alanyl-L-glutamate epimerase (EC 5.1.1.23). Genes: murL (HNR20_000856, A0A840VZD7)
  UDP-N-acetyl-alpha-D-muramoyl-L-alanyl-L-glutamate + ATP + H2O = UDP-N-acetyl-alpha-D-muramoyl-L-alanyl-D-glutamate + AMP + diphosphate + H(+) [RHEA:58812]
Member: UDP-N-acetylmuramoyl-L-alanine--L-glutamate ligase (EC 6.3.2.53). Genes: murD2 (HNR20_000855, A0A840VUT7)
  UDP-N-acetyl-alpha-D-muramoyl-L-alanine + L-glutamate + ATP = UDP-N-acetyl-alpha-D-muramoyl-L-alanyl-L-glutamate + ADP + phosphate + H(+) [RHEA:58816]
Other members. Genes: HNR20_001371 (A0A840VLR9), HNR20_003248 (A0A840VNR2), HNR20_006258 (A0A840VWJ7), HNR20_003925 (A0A840W3Q5), HNR20_003924 (A0A840W5D0)

Pathway: peptidoglycan biosynthesis (cell wall biogenesis) in Micromonospora parathelypteridis.
